A KEGG organism pathway
Organism: Gilliamella apicola (Prokaryotes > Bacteria > other Gammaproteobacteria > Gilliamella)
Projected from a reference pathway through KEGG orthologs, so not all of it need apply to this organism.

[Reaction sequence 1]
(1) Phosphoenolpyruvate + D-Erythrose 4-phosphate => 2-Dehydro-3-deoxy-D-arabino-heptonate 7-phosphate. Phosphoenolpyruvate + D-Erythrose 4-phosphate + H2O <=> 2-Dehydro-3-deoxy-D-arabino-heptonate 7-phosphate + Orthophosphate (R01826, EC 2.5.1.54). Catalysed by 3-deoxy-7-phosphoheptulonate synthase: GAPWK_0250.
(2) 2-Dehydro-3-deoxy-D-arabino-heptonate 7-phosphate => 3-Dehydroquinate. 2-Dehydro-3-deoxy-D-arabino-heptonate 7-phosphate <=> 3-Dehydroquinate + Orthophosphate (R03083, EC 4.2.3.4). Catalysed by 3-dehydroquinate synthase: GAPWK_0256.
(3) 3-Dehydroquinate <=> 3-Dehydroshikimate. 3-Dehydroquinate <=> 3-Dehydroshikimate + H2O (R03084, EC 4.2.1.10). Catalysed by 3-dehydroquinate dehydratase I: GAPWK_1232, GAPWK_2520.
(4) 3-Dehydroshikimate <=> Shikimate. Shikimate + NADP+ <=> 3-Dehydroshikimate + NADPH + H+ (R02413, EC 1.1.1.25). Catalysed by shikimate dehydrogenase: GAPWK_1001.
(5) Shikimate => Shikimate 3-phosphate. ATP + Shikimate <=> ADP + Shikimate 3-phosphate (R02412, EC 2.7.1.71). Catalysed by shikimate kinase: GAPWK_0298, GAPWK_1227, GAPWK_2118.
(6) Shikimate 3-phosphate <=> 5-O-(1-Carboxyvinyl)-3-phosphoshikimate. Phosphoenolpyruvate + Shikimate 3-phosphate <=> Orthophosphate + 5-O-(1-Carboxyvinyl)-3-phosphoshikimate (R03460, EC 2.5.1.19). Catalysed by 3-phosphoshikimate 1-carboxyvinyltransferase: GAPWK_0919.
(7) 5-O-(1-Carboxyvinyl)-3-phosphoshikimate => Chorismate. 5-O-(1-Carboxyvinyl)-3-phosphoshikimate <=> Chorismate + Orthophosphate (R01714, EC 4.2.3.5). Catalysed by chorismate synthase: GAPWK_2042.

[Reaction sequence 2]
(1) Chorismate => Anthranilate. Chorismate + Ammonia <=> Anthranilate + Pyruvate + H2O (R00985, EC 4.1.3.27). Catalysed by anthranilate synthase component I: GAPWK_1967; anthranilate synthase/phosphoribosyltransferase: GAPWK_1966. Alternatively: Chorismate + L-Glutamine <=> Anthranilate + Pyruvate + L-Glutamate (R00986, EC 4.1.3.27). Catalysed by anthranilate synthase component I: GAPWK_1967; anthranilate synthase/phosphoribosyltransferase: GAPWK_1966.
(2) Anthranilate <=> N-(5-Phospho-D-ribosyl)anthranilate. N-(5-Phospho-D-ribosyl)anthranilate + Diphosphate <=> Anthranilate + 5-Phospho-alpha-D-ribose 1-diphosphate (R01073, EC 2.4.2.18). Catalysed by anthranilate synthase/phosphoribosyltransferase: GAPWK_1966.
(3) N-(5-Phospho-D-ribosyl)anthranilate <=> 1-(2-Carboxyphenylamino)-1-deoxy-D-ribulose 5-phosphate (R03509, EC 5.3.1.24). Catalysed by indole-3-glycerol phosphate synthase / phosphoribosylanthranilate isomerase: GAPWK_1965.
(4) 1-(2-Carboxyphenylamino)-1-deoxy-D-ribulose 5-phosphate <=> Indoleglycerol phosphate. 1-(2-Carboxyphenylamino)-1-deoxy-D-ribulose 5-phosphate <=> Indoleglycerol phosphate + CO2 + H2O (R03508, EC 4.1.1.48). Catalysed by indole-3-glycerol phosphate synthase / phosphoribosylanthranilate isomerase: GAPWK_1965.
(5) Indoleglycerol phosphate <=> L-Tryptophan. L-Serine + Indoleglycerol phosphate <=> L-Tryptophan + D-Glyceraldehyde 3-phosphate + H2O (R02722, EC 4.2.1.20). Catalysed by tryptophan synthase alpha chain: GAPWK_1963; tryptophan synthase beta chain: GAPWK_1964.

[Reaction sequence 3]
(1) Chorismate <=> Prephenate (R01715, EC 5.4.99.5). Catalysed by chorismate mutase / prephenate dehydratase: GAPWK_2068; chorismate mutase / prephenate dehydrogenase: GAPWK_0102.
(2) Prephenate => Phenylpyruvate. Prephenate <=> Phenylpyruvate + H2O + CO2 (R01373, EC 4.2.1.51, 4.2.1.91). Catalysed by cyclohexadienyl dehydratase: GAPWK_1525; chorismate mutase / prephenate dehydratase: GAPWK_2068.
(3) Phenylpyruvate <=> L-Phenylalanine. L-Phenylalanine + 2-Oxoglutarate <=> Phenylpyruvate + L-Glutamate (R00694, EC 2.6.1.1, 2.6.1.57, 2.6.1.9). Catalysed by aspartate aminotransferase: GAPWK_2493; histidinol-phosphate aminotransferase: GAPWK_1577, GAPWK_1811; aromatic-amino-acid transaminase: GAPWK_2468.

[Reaction sequence 4]
(1) Chorismate <=> Prephenate. Reaction R01715 (GAPWK_2068, GAPWK_0102), as in step 1 of reaction sequence 3.
(2) Prephenate <=> 3-(4-Hydroxyphenyl)pyruvate. Prephenate + NAD+ <=> 3-(4-Hydroxyphenyl)pyruvate + CO2 + NADH + H+ (R01728, EC 1.3.1.12). Catalysed by chorismate mutase / prephenate dehydrogenase: GAPWK_0102.
(3) 3-(4-Hydroxyphenyl)pyruvate <=> L-Tyrosine. L-Tyrosine + 2-Oxoglutarate <=> 3-(4-Hydroxyphenyl)pyruvate + L-Glutamate (R00734, EC 2.6.1.1, 2.6.1.57, 2.6.1.9). Catalysed by aspartate aminotransferase: GAPWK_2493; histidinol-phosphate aminotransferase: GAPWK_1577, GAPWK_1811; aromatic-amino-acid transaminase: GAPWK_2468.

[Further reactions]
* Prephenate => L-Arogenate. Oxaloacetate + L-Arogenate <=> L-Aspartate + Prephenate (R01731, EC 2.6.1.57). Catalysed by aromatic-amino-acid transaminase: GAPWK_2468.
* L-Arogenate => L-Phenylalanine. L-Arogenate <=> L-Phenylalanine + H2O + CO2 (R00691, EC 4.2.1.51, 4.2.1.91). Catalysed by cyclohexadienyl dehydratase: GAPWK_1525; chorismate mutase / prephenate dehydratase: GAPWK_2068.
* Indoleglycerol phosphate <=> Indole. Indoleglycerol phosphate <=> Indole + D-Glyceraldehyde 3-phosphate (R02340, EC 4.2.1.20). Catalysed by tryptophan synthase alpha chain: GAPWK_1963; tryptophan synthase beta chain: GAPWK_1964.
* Indole => L-Tryptophan. L-Serine + Indole <=> L-Tryptophan + H2O (R00674, EC 4.2.1.20). Catalysed by tryptophan synthase alpha chain: GAPWK_1963; tryptophan synthase beta chain: GAPWK_1964.

This pathway is Phenylalanine, tyrosine and tryptophan biosynthesis - Gilliamella apicola.
KEGG pathway gap00400
Class: Metabolism > Amino acid metabolism

[Modules complete in this genome]
* Shikimate pathway, phosphoenolpyruvate + erythrose-4P => chorismate (M00022)
* Tryptophan biosynthesis, chorismate => tryptophan (M00023)
* Phenylalanine biosynthesis, chorismate => phenylpyruvate => phenylalanine (M00024)
* Tyrosine biosynthesis, chorismate => HPP => tyrosine (M00025)
